Protein homeostasis > ubiquitin-proteasome system > ubiquitin-fold protein conjugation > RUB/NEDD8 conjugation (neddylation) > RUB ligase E3 activities > RUB ligase E3 protein (DCN1)
Beta vulgaris, MapMan bin assignment (PLAZA 5.0)

Identifier: 19.2.2.3.4.2
Parent bin: Protein homeostasis > ubiquitin-proteasome system > ubiquitin-fold protein conjugation > RUB/NEDD8 conjugation (neddylation) > RUB ligase E3 activities

Genes assigned to this bin (1):
- EL10Ac2g03287
